Organism: Thermoplasma acidophilum DSM 1728, genome GCF_000195915.1 (Thermoplasmatota); 9 of 14 orthologous groups of one pathway present.

- GlnS, Glutamyl-tRNA synthetase (COG0008; EC 6.1.1.17): TA_RS04865 (WP_010901352.1, 550 aa)
- HemA, Glutamyl-tRNA reductase (COG0373; EC 1.2.1.70): TA_RS02780 (WP_277770774.1, 377 aa)
- HemL, Glutamate-1-semialdehyde aminotransferase (COG0001; EC 5.4.3.8): TA_RS02945 (WP_048161655.1, 421 aa)
- HemB, Delta-aminolevulinic acid dehydratase (porphobilinogen synthase) (COG0113; EC 4.2.1.24): TA_RS04935 (WP_010901366.1, 320 aa)
- HemC, Porphobilinogen deaminase (COG0181; EC 2.5.1.61): TA_RS02950 (WP_010900997.1, 295 aa)
- HemD, Uroporphyrinogen-III synthase (COG1587; EC 4.2.1.75): TA_RS02955 (WP_010900998.1, 225 aa)
- HemE, Uroporphyrinogen-III decarboxylase (COG0407; EC 4.1.1.37): TA_RS01600 (WP_010900739.1, 333 aa)
- HemH, Protoheme ferro-lyase (ferrochelatase) (COG0276; EC 4.99.1.1): TA_RS01605 (WP_010900740.1, 308 aa)
- CysG2, Siroheme synthase (precorrin-2 oxidase/ferrochelatase domain) (COG1648; EC 1.3.1.76): TA_RS03365 (WP_010901074.1, 210 aa)
Not found in this genome: HemF (COG0408), HemN (COG0635), FldA (COG0716), HemY (COG1232), HemJ (COG1981)

Pathway or system: Heme biosynthesis.
